# Phytohormone action > jasmonic acid > perception and signal transduction > receptor complex

Organism: Glycine max
Source: MapMan bin assignment (PLAZA 5.0)

Phytohormone action > jasmonic acid > perception and signal transduction > receptor complex > component COI (4):
COI1, LOC100779171, LOC100793081, LOC100819069

Phytohormone action > jasmonic acid > perception and signal transduction > receptor complex > component JAZ (10):
- LOC100801449 (protein TIFY 10A-like)
- LOC100778169 (protein TIFY 10b)
- LOC100778559 (protein TIFY 11B-like)
- LOC100800709 (protein TIFY 10a)
- LOC100815478 (protein TIFY 10A-like)
- LOC100807356 (protein TIFY 10A)
- LOC100802800 (protein TIFY 10A-like)
- LOC100527510 (CCT motif and tify domain-containing protein)
- LOC100306332 (uncharacterized LOC100306332)
- LOC100812618 (protein TIFY 10A)

Identifier: 11.7.2.1
Parent bin: Phytohormone action > jasmonic acid > perception and signal transduction
Child terms with annotated genes: Phytohormone action > jasmonic acid > perception and signal transduction > receptor complex > component COI (4); Phytohormone action > jasmonic acid > perception and signal transduction > receptor complex > component JAZ (10)
